# Vancomycin resistance - Candidatus Paraluminiphilus aquimaris
KEGG pathway paqm01502
Organism: Candidatus Paraluminiphilus aquimaris (Prokaryotes > Bacteria > other Gammaproteobacteria > Paraluminiphilus)
The steps and any description are KEGG's general ones. This genome's genes are matched to them by orthology.
Class: Human Diseases > Drug resistance: antimicrobial

Genes
* E0F26_06665: peptidase M15 [K08641; EC 3.4.13.22]
* E0F26_12010: D-alanine--D-alanine ligase [K01921; EC 6.3.2.4]
* alr (E0F26_07955): alanine racemase [K01775; EC 5.1.1.1]
* E0F26_12040: UDP-N-acetylmuramoyl-tripeptide--D-alanyl-D-alanine ligase [K01929; EC 6.3.2.10]
* E0F26_12035: phospho-N-acetylmuramoyl-pentapeptide-transferase [K01000; EC 2.7.8.13]
* murG (E0F26_12020): undecaprenyldiphospho-muramoylpentapeptide beta-N-acetylglucosaminyltransferase [K02563; EC 2.4.1.227]
